Aromatic amino acid biosynthesis in Riemerella anatipestifer RA-CH-1

Genome GCF_000295655.1 (Bacteroidota); 16 of 23 orthologous groups present.

- AroGA, 3-deoxy-D-arabino-heptulosonate 7-phosphate (DAHP) synthase (COG2876; EC 2.5.1.54): B739_RS07380 (WP_014938415.1, 360 aa)
- AroB, 3-dehydroquinate synthetase (COG0337; EC 4.2.3.4): B739_RS00330 (WP_014937161.1, 347 aa)
- AroQ, 3-dehydroquinate dehydratase (COG0757; EC 4.2.1.10): B739_RS03390 (WP_041320658.1, 138 aa)
- AroE, Shikimate 5-dehydrogenase (COG0169; EC 1.1.1.25): B739_RS00955 (WP_014937285.1, 241 aa)
- AroK, Shikimate kinase (COG0703; EC 2.7.1.71): B739_RS07490 (WP_014938433.1, 175 aa)
- AroA, 5-enolpyruvylshikimate-3-phosphate synthase (COG0128; EC 2.5.1.19): B739_RS05490 (WP_014938062.1, 410 aa)
- AroC, Chorismate synthase (COG0082; EC 4.2.3.5): B739_RS07195 (WP_014938377.1, 354 aa)
- PheA, Chorismate mutase (COG1605; EC 5.4.99.5): B739_RS07380 (WP_014938415.1, 360 aa)
- PheA2, Prephenate dehydratase (COG0077; EC 4.2.1.51): B739_RS08545 (WP_038694084.1, 281 aa)
- TyrA, Prephenate dehydrogenase (COG0287; EC 1.3.1.12): B739_RS10725 (WP_004917743.1, 280 aa)
- TrpE, Anthranilate/para-aminobenzoate synthases component I (COG0147): B739_RS03765 (WP_014937779.1, 325 aa), B739_RS09145 (WP_014938702.1, 471 aa)
- PabA, Anthranilate/para-aminobenzoate synthase component II (glutamine amidotransferase) (COG0512): B739_RS09150 (WP_014938703.1, 190 aa)
- TrpD, Anthranilate phosphoribosyltransferase glycosyltransferase domain (COG0547; EC 2.4.2.18): B739_RS09155 (WP_014938704.1, 328 aa)
- TrpF, Phosphoribosylanthranilate isomerase (COG0135; EC 5.3.1.24): B739_RS09170 (WP_014938707.1, 212 aa)
- TrpC, Indole-3-glycerol phosphate synthase (COG0134; EC 4.1.1.48): B739_RS09165 (WP_014938706.1, 258 aa)
- TrpB, Tryptophan synthase beta chain (COG0133; EC 4.2.1.20): B739_RS09175 (WP_014938708.1, 394 aa)
Not found in this genome: AroG1 (COG0722), AroG2 (COG3200), AroD (COG0710), AroK2 (COG1685), AroH (COG4401), TrpA (COG0159), TrpB2 (COG1350)
